Organism: Sphingobacterium humi. Proteins placed by automatic annotation (unreviewed entries).

Sub-pathway: 2-oxobutanoate from L-threonine
Step 1 of 1: threonine ammonia-lyase (EC 4.3.1.19). Genes: ilvA (GQF63_09860, A0A6N8KYY7)
  L-threonine = 2-oxobutanoate + NH4(+) [RHEA:22108]

Sub-pathway: L-isoleucine from 2-oxobutanoate
Step 1 of 4: acetolactate synthase (EC 2.2.1.6). Genes: ilvB (GQF63_09815, A0A6N8KZ05), ilvN (GQF63_09820, A0A6N8L2D4)
  2 pyruvate + H(+) = (2S)-2-acetolactate + CO2 [RHEA:25249]
Step 2 of 4: ketol-acid reductoisomerase (NADP(+)) (EC 1.1.1.86); ketol-acid reductoisomerase [NAD(P)(+)] (EC 1.1.1.383). Genes: ilvC (GQF63_09830, A0A6N8KXX2)
  (2R)-2,3-dihydroxy-3-methylbutanoate + NADP(+) = (2S)-2-acetolactate + NADPH + H(+) [RHEA:22068]
  (2R,3R)-2,3-dihydroxy-3-methylpentanoate + NADP(+) = (S)-2-ethyl-2-hydroxy-3-oxobutanoate + NADPH + H(+) [RHEA:13493]
Step 3 of 4: dihydroxy-acid dehydratase (EC 4.2.1.9). Genes: ilvD (GQF63_09810, A0A6N8KYX6)
  (2R)-2,3-dihydroxy-3-methylbutanoate = 3-methyl-2-oxobutanoate + H2O [RHEA:24809]
  (2R,3R)-2,3-dihydroxy-3-methylpentanoate = (S)-3-methyl-2-oxopentanoate + H2O [RHEA:27694]
Step 4 of 4: branched-chain-amino-acid transaminase (EC 2.6.1.42). Genes: GQF63_06125 (A0A6N8KVW4), ilvE (GQF63_09805, A0A6N8KXY5)
  L-leucine + 2-oxoglutarate = 4-methyl-2-oxopentanoate + L-glutamate [RHEA:18321]
  L-valine + 2-oxoglutarate = 3-methyl-2-oxobutanoate + L-glutamate [RHEA:24813]
  L-isoleucine + 2-oxoglutarate = (S)-3-methyl-2-oxopentanoate + L-glutamate [RHEA:24801]

Pathway: L-isoleucine biosynthesis (amino-acid biosynthesis) in Sphingobacterium humi.
